Nitrogen metabolism - Cellulosimicrobium cellulans
KEGG pathway cceu00910
Organism: Cellulosimicrobium cellulans (Prokaryotes > Bacteria > Actinomycetota > Cellulosimicrobium)
Genes are placed on KEGG's reference pathway by orthology. The organism may not use every step.
Class: Metabolism > Energy metabolism

The biological process of the nitrogen cycle is a complex interplay among different microorganisms catalyzing different reactions, where nitrogen is found in various oxidation states ranging from +5 in nitrate to -3 in ammonia. The core nitrogen cycle involves four reduction pathways and two oxidation pathways. Nitrogen fixation is the process of reducing atmospheric molecular nitrogen to ammonia, a biologically useful reduced form incorporated into amino acids and other vital compounds. The ability of fixing atmospheric nitrogen by the nitrogenase enzyme complex is present in restricted prokaryotes (diazotrophs). The other reduction pathways are assimilatory nitrate reduction and dissimilatory nitrate reduction both for conversion to ammonia, and denitrification. Denitrification is a respiration in which nitrate or nitrite is reduced as a terminal electron acceptor under low oxygen or anoxic conditions, producing gaseous nitrogen compounds (N2, NO and N2O) to the atmosphere. The two oxidation pathways are nitrification and anaerobic ammonium oxidation (anammox). Nitrification is the oxidation of ammonia (NH3) with oxygen into nitrite followed by the oxidation of nitrite into nitrate. The first step is performed by ammonia-oxidizing microorganisms (e.g., Nitrosomonas and Nitrosococcus) and the second step by nitrite-oxidizing microorganisms (e.g., Nitrobacter). Anammox is a biochemical process of oxidizing ammonium (NH4+) into dinitrogen gas (N2) using nitrite as an electron acceptor. It occurs in the anammoxosome, a membrane bound compartment inside the cytoplasm, of anammox bacteria (e.g., Planctomycetes).

## Dissimilatory nitrate reduction, nitrate => ammonia (module M00530, complete in this genome)
Step 1: Nitrate => Nitrite. Nitrite + Acceptor + H2O <=> Nitrate + Reduced acceptor (R00798, EC 1.7.99.-). Catalysed by assimilatory nitrate reductase electron transfer subunit: CBR64_09830; nitrate reductase / nitrite oxidoreductase, alpha subunit: CBR64_15305, CBR64_05545; nitrate reductase / nitrite oxidoreductase, beta subunit: CBR64_15300, CBR64_05550; assimilatory nitrate reductase catalytic subunit: CBR64_09825; nitrate reductase gamma subunit: CBR64_15290, CBR64_05560. Alternatively: Nitrate + Hydroquinone <=> Nitrite + Quinone + H2O (R09497, EC 1.7.5.1). Catalysed by nitrate reductase / nitrite oxidoreductase, alpha subunit: CBR64_15305, CBR64_05545; nitrate reductase / nitrite oxidoreductase, beta subunit: CBR64_15300, CBR64_05550; nitrate reductase gamma subunit: CBR64_15290, CBR64_05560.
Step 2: Nitrite => Ammonia. Ammonia + 3 NAD+ + 2 H2O <=> Nitrite + 3 NADH + 3 H+ (R00787, EC 1.7.1.15). Catalysed by nitrite reductase (NADH) large subunit: CBR64_09835, CBR64_17365; nitrite reductase (NADH) small subunit: CBR64_09840, CBR64_17370.

## Denitrification, nitrate => nitrogen (module M00529, partly present)
Step 1: Nitrate <=> Nitrite. Reaction R00798 (CBR64_09830, CBR64_15305, CBR64_05545, CBR64_15300, CBR64_05550, CBR64_09825, CBR64_15290, CBR64_05560), as in step 1 of module M00530.
Step 2: Nitrite => Nitric oxide. Nitric oxide + H2O + Ferricytochrome c <=> Nitrite + Ferrocytochrome c + H+ (R00783, EC 1.7.2.1). Catalysed by nitrite reductase (NO-forming): CBR64_15280. Alternatively: Nitric oxide + H2O + Oxidized azurin <=> Nitrite + Reduced azurin + H+ (R00785, EC 1.7.2.1). Catalysed by nitrite reductase (NO-forming): CBR64_15280.
Step 3: Nitric oxide => Nitrous oxide. Reaction R00294. No gene is listed for this step.
Step 4: Nitrous oxide => Nitrogen. Reaction R02804. No gene is listed for this step.

## Further reactions
* Ammonia => L-Glutamine. ATP + L-Glutamate + Ammonia <=> ADP + Orthophosphate + L-Glutamine (R00253, EC 6.3.1.2). Catalysed by glutamine synthetase: CBR64_20430, CBR64_20580.
* L-Glutamate <=> Ammonia. L-Glutamate + NAD+ + H2O <=> 2-Oxoglutarate + Ammonia + NADH + H+ (R00243, EC 1.4.1.3). Catalysed by glutamate dehydrogenase (NAD(P)+): CBR64_02660.
* L-Glutamate <=> Ammonia. L-Glutamate + NADP+ + H2O <=> 2-Oxoglutarate + Ammonia + NADPH + H+ (R00248, EC 1.4.1.13, 1.4.1.3, 1.4.1.4). Catalysed by glutamate dehydrogenase (NAD(P)+): CBR64_02660; glutamate dehydrogenase (NADP+): CBR64_11300; glutamate synthase (NADPH) large chain: CBR64_19290; glutamate synthase (NADPH) small chain: gltD (CBR64_19285).
* L-Glutamine => L-Glutamate. 2 L-Glutamate + NADP+ <=> L-Glutamine + 2-Oxoglutarate + NADPH + H+ (R00114, EC 1.4.1.13). Catalysed by glutamate synthase (NADPH) large chain: CBR64_19290; glutamate synthase (NADPH) small chain: gltD.
* CO2 => HCO3-. HCO3- + H+ <=> CO2 + H2O (R10092, EC 4.2.1.1). Catalysed by carbonic anhydrase: CBR64_14875.

## Other genes on the map
* CBR64_09820: MFS transporter [K02575]
* CBR64_15310: MFS transporter [K02575]
* CBR64_05480: MFS transporter [K02575]

## Modules complete in this genome
* Dissimilatory nitrate reduction, nitrate => ammonia (M00530)
